One subsystem of EMBL GEMs Bartonella australis Aust NH1, a genome-scale metabolic model of Bartonella australis Aust NH1: 4 reactions and 2 genes.
The model file names no subsystems; reactions are grouped by the subsystem or pathway that their identifiers have in BiGG, VMH, KEGG or MetaCyc, so a group may be only a fragment of its pathway.

1. Adenosylhomocysteinase, EC 3.3.1.1
   S-Adenosyl-L-homocysteine + H2O <-> Adenosine + L-Homocysteine  (cytosol)
   Genes: WP_015397430.1

2. METS, EC 2.1.1.13
   5-Methyltetrahydrofolate + L-Homocysteine -> L-Methionine + 5,6,7,8-Tetrahydrofolate  (cytosol)

3. Methionine adenosyltransferase, EC 2.5.1.6
   ATP + H2O + L-Methionine -> S-Adenosyl-L-methionine + Phosphate + Diphosphate  (cytosol)
   Genes: WP_015397550.1

4. Cytosine 5 methyltransferase, EC 2.1.1.37
   S-Adenosyl-L-methionine + Cytosine <-> S-Adenosyl-L-homocysteine + H+ + 5-Methylcytosine  (cytosol)

Subsystem: Methionine Metabolism